Citrate cycle (TCA cycle) in Halothece sp. PCC 7418
Subsystem of KBase model GCF_000317635.1, a genome-scale metabolic model of Halothece sp. PCC 7418. It holds 7 reactions and 5 genes.
The model file names no subsystems; reactions are grouped by the subsystem or pathway that their identifiers have in BiGG, VMH, KEGG or MetaCyc, so a group may be only a fragment of its pathway.

reaction | equation | compartment | EC | gene rule | PMID
rxn00505_c0: Isocitrate:NAD+ oxidoreductase (decarboxylating) | NAD + Isocitrate => NADH + CO2 + 2-Oxoglutarate | cytosol | 1.1.1.286, 1.1.1.41 | PCC7418_RS08645 | -
rxn00799_c0: (S)-malate hydro-lyase (fumarate-forming) | L-Malate <=> H2O + Fumarate | cytosol | 4.2.1.2 | PCC7418_RS13965 | -
rxn01387_c0: Isocitrate:NADP+ oxidoreductase (decarboxylating) | NADP + Isocitrate <=> NADPH + H+ + Oxalosuccinate | cytosol | 1.1.1.42 | PCC7418_RS10620 | -
rxn00199_c0: oxalosuccinate carboxy-lyase (2-oxoglutarate-forming) | H+ + Oxalosuccinate => CO2 + 2-Oxoglutarate | cytosol | 1.1.1.42, 4.1.1.- | PCC7418_RS10620 | -
rxn01388_c0: isocitrate hydro-lyase (cis-aconitate-forming) | Isocitrate <=> H2O + cis-Aconitate | cytosol | 4.2.1.3 | PCC7418_RS16950 | -
rxn00974_c0: citrate hydro-lyase (cis-aconitate-forming) | Citrate <=> H2O + cis-Aconitate | cytosol | 4.2.1.3, 4.2.1.4 | PCC7418_RS16950 | -
rxn00256_c0: acetyl-CoA:oxaloacetate C-acetyltransferase (thioester-hydrolysing) | H2O + Acetyl-CoA + Oxaloacetate => CoA + H+ + Citrate | cytosol | 2.3.3.1, 2.3.3.16, 2.3.3.3 | PCC7418_RS08370 | -

Genes: PCC7418_RS10620, PCC7418_RS08645, PCC7418_RS13965, PCC7418_RS16950, PCC7418_RS08370